Protein translocation > peroxisome > importomer translocation system
Utricularia gibba, MapMan bin assignment (PLAZA 5.0)

Identifier: 23.4.1
Parent bin: Protein translocation > peroxisome
Child terms with annotated genes: Protein translocation > peroxisome > importomer translocation system > cargo-receptor system (2); Protein translocation > peroxisome > importomer translocation system > cargo-receptor docking complex (4); Protein translocation > peroxisome > importomer translocation system > receptor monoubiquitination system (4); Protein translocation > peroxisome > importomer translocation system > receptor polyubiquitination system (2); Protein translocation > peroxisome > importomer translocation system > receptor export system (5)

Protein translocation > peroxisome > importomer translocation system > cargo-receptor system (2):
- unitig_699.g19366
- unitig_749.g13703

Protein translocation > peroxisome > importomer translocation system > cargo-receptor docking complex (4):
unitig_8.g3681, unitig_26.g9623, unitig_22.g5196, unitig_749.g13474

Protein translocation > peroxisome > importomer translocation system > receptor monoubiquitination system (4):
- unitig_21.g20003
- unitig_37.g12112
- unitig_578.g16774
- unitig_899.g15065

Protein translocation > peroxisome > importomer translocation system > receptor polyubiquitination system (2):
unitig_736.g22790, unitig_748.g8240

Protein translocation > peroxisome > importomer translocation system > receptor export system (5):
- unitig_0.g1183
- unitig_0.g1184
- unitig_578.g16398
- unitig_578.g16399
- unitig_748.g7693
